Pathway: Oxidative phosphorylation - Phycisphaera mikurensis
KEGG pathway phm00190
Organism: Phycisphaera mikurensis (Prokaryotes > Bacteria > Planctomycetota > Phycisphaera)
Derived from the reference map by orthology, which does not show that the pathway is active here.
Class: Metabolism > Energy metabolism

Reactions
- Succinate + Quinone => Fumarate + Hydroquinone. Quinone + Succinate <=> Hydroquinone + Fumarate (R02164, EC 1.3.5.1). Catalysed by succinate dehydrogenase flavoprotein subunit: sdhA (PSMK_21110); succinate dehydrogenase iron-sulfur subunit: sdhB (PSMK_15250); succinate dehydrogenase cytochrome b subunit: sdhC (PSMK_21100).
- Ubiquinone + NADH + H+ => Ubiquinol + NAD+. Ubiquinone + NADH + H+ + 4 H+ <=> Ubiquinol + NAD+ + 4 H+ (R11945, EC 7.1.1.2). Catalysed by NADH-quinone oxidoreductase subunit A: nuoA (PSMK_21330); NADH-quinone oxidoreductase subunit B: nuoB (PSMK_19510); NADH-quinone oxidoreductase subunit C: nuoC (PSMK_17220); NADH-quinone oxidoreductase subunit D: nuoD (PSMK_16630); NADH-quinone oxidoreductase subunit E: nuoE (PSMK_16650); NADH-quinone oxidoreductase subunit F: nuoF (PSMK_16690); NADH-quinone oxidoreductase subunit G: nuoG (PSMK_23470); NADH-quinone oxidoreductase subunit H: nuoH (PSMK_22880); NADH-quinone oxidoreductase subunit I: nuoI (PSMK_11640); NADH-quinone oxidoreductase subunit J: nuoJ (PSMK_15530); NADH-quinone oxidoreductase subunit K: nuoK (PSMK_15520); NADH-quinone oxidoreductase subunit L: nuoL (PSMK_15510); NADH-quinone oxidoreductase subunit M: nuoM (PSMK_15500); NADH-quinone oxidoreductase subunit N: nuoN (PSMK_15490).

Other genes on the map
- ndh (PSMK_24250): NADH dehydrogenase [K03885; EC 1.6.5.9]
- ctaB (PSMK_16450): protoheme IX farnesyltransferase [K02257; EC 2.5.1.141]
- ctaF (PSMK_29470): cytochrome c oxidase subunit IV [K02277; EC 7.1.1.9]
- ctaE (PSMK_29460): putative cytochrome c oxidase subunit III [K02276; EC 7.1.1.9]
- PSMK_29480: cytochrome c oxidase subunit III family protein [K02276; EC 7.1.1.9]
- ctaD (PSMK_29450): cytochrome c oxidase subunit I [K02274; EC 7.1.1.9]
- ctaC (PSMK_29430): cytochrome c oxidase subunit II [K02275; EC 7.1.1.9]
- PSMK_16440: cytochrome oxidase assembly family protein [K02259; EC 1.17.99.9]
- PSMK_02900: cytochrome c family protein [K08738]
- atpA (PSMK_01990): ATP synthase subunit alpha [K02111; EC 7.1.2.2, 7.2.2.1]
- atpD (PSMK_30500): ATP synthase subunit beta [K02112; EC 7.1.2.2, 7.2.2.1]
- atpG (PSMK_25760): ATP synthase subunit gamma [K02115]
- atpH (PSMK_01980): ATP synthase subunit delta [K02113]
- atpC (PSMK_08110): putative ATP synthase subunit epsilon [K02114]
- atpB (PSMK_01950): ATP synthase subunit a [K02108]
- atpF (PSMK_01970): ATP synthase subunit b [K02109]
- atpE (PSMK_01960): ATP synthase subunit c [K02110]
- ppa (PSMK_21280): inorganic pyrophosphatase [K01507; EC 3.6.1.1]
- ppk (PSMK_29990): polyphosphate kinase [K00937; EC 2.7.4.1]

Modules complete in this genome
- NADH:quinone oxidoreductase, prokaryotes (M00144)
- Cytochrome c oxidase, prokaryotes (M00155)
- F-type ATPase, prokaryotes and chloroplasts (M00157)
